# RNA processing > pre-mRNA splicing > spliceosome assembly and disassembly > RNA helicase activities

Organism: Saccharum spontaneum
Source: MapMan bin assignment (PLAZA 5.0)

RNA processing > pre-mRNA splicing > spliceosome assembly and disassembly > RNA helicase activities > RNA helicase (Sub2) (3):
- Sspon.07G0000580-1A
- Sspon.07G0000580-3C
- Sspon.07G0000580-4D

RNA processing > pre-mRNA splicing > spliceosome assembly and disassembly > RNA helicase activities > RNA helicase (Prp5) (3):
Sspon.06G0024360-2D, Sspon.06G0010830-2B, Sspon.06G0010830-1A

RNA processing > pre-mRNA splicing > spliceosome assembly and disassembly > RNA helicase activities > RNA helicase (Prp28) (4):
- Sspon.01G0046920-1B
- Sspon.01G0046920-2C
- Sspon.01G0046920-3D
- Sspon.01G0061920-1D

RNA processing > pre-mRNA splicing > spliceosome assembly and disassembly > RNA helicase activities > RNA helicase (Brr2) (11):
Sspon.04G0034820-1T, Sspon.02G0002630-1A, Sspon.02G0002500-2B, Sspon.02G0002630-1P, Sspon.02G0002630-3C, Sspon.01G0035990-1B, Sspon.04G0034820-1C, Sspon.02G0002630-2B, Sspon.01G0035960-2D, Sspon.04G0034820-2D, Sspon.02G0002500-1A

RNA processing > pre-mRNA splicing > spliceosome assembly and disassembly > RNA helicase activities > RNA helicase (Prp2) (1):
Sspon.07G0008770-2B

RNA processing > pre-mRNA splicing > spliceosome assembly and disassembly > RNA helicase activities > RNA helicase (Prp16) (3):
Sspon.02G0036520-1P, Sspon.02G0036520-3D, Sspon.02G0036520-1B

RNA processing > pre-mRNA splicing > spliceosome assembly and disassembly > RNA helicase activities > RNA helicase (Prp22) (2):
Sspon.03G0000060-1P, Sspon.03G0000060-2C

Identifier: 16.2.7.1
Parent bin: RNA processing > pre-mRNA splicing > spliceosome assembly and disassembly
Child terms with annotated genes: RNA processing > pre-mRNA splicing > spliceosome assembly and disassembly > RNA helicase activities > RNA helicase (Sub2) (3); RNA processing > pre-mRNA splicing > spliceosome assembly and disassembly > RNA helicase activities > RNA helicase (Prp5) (3); RNA processing > pre-mRNA splicing > spliceosome assembly and disassembly > RNA helicase activities > RNA helicase (Prp28) (4); RNA processing > pre-mRNA splicing > spliceosome assembly and disassembly > RNA helicase activities > RNA helicase (Brr2) (11); RNA processing > pre-mRNA splicing > spliceosome assembly and disassembly > RNA helicase activities > RNA helicase (Prp2) (1); RNA processing > pre-mRNA splicing > spliceosome assembly and disassembly > RNA helicase activities > RNA helicase (Prp16) (3); RNA processing > pre-mRNA splicing > spliceosome assembly and disassembly > RNA helicase activities > RNA helicase (Prp22) (2)
